# Arginine and proline metabolism - Azospirillum doebereinerae
KEGG pathway adj00330
Organism: Azospirillum doebereinerae (Prokaryotes > Bacteria > Alphaproteobacteria > Azospirillum)
The steps and any description are KEGG's general ones. This genome's genes are matched to them by orthology.
Class: Metabolism > Amino acid metabolism

Proline degradation, proline => glutamate (module M00970, complete in this genome)
(1) L-Proline => (S)-1-Pyrroline-5-carboxylate. L-Proline + Quinone <=> (S)-1-Pyrroline-5-carboxylate + Hydroquinone (R01253, EC 1.5.5.2). Catalysed by RHH-type transcriptional regulator, proline utilization regulon repressor / proline dehydrogenase / delta 1-pyrroline-5-carboxylate dehydrogenase: putA (ACIU1J_18305).
(2) (S)-1-Pyrroline-5-carboxylate <=> L-Glutamate 5-semialdehyde. L-Glutamate 5-semialdehyde <=> (S)-1-Pyrroline-5-carboxylate + H2O (R03314). Non-enzymatic.
(3) L-Glutamate 5-semialdehyde => L-Glutamate. L-Glutamate 5-semialdehyde + NADP+ + H2O <=> L-Glutamate + NADPH + H+ (R13148, EC 1.2.1.88). Catalysed by RHH-type transcriptional regulator, proline utilization regulon repressor / proline dehydrogenase / delta 1-pyrroline-5-carboxylate dehydrogenase: putA.

GABA biosynthesis, eukaryotes, putrescine => GABA (module M00135, partly present)
(1) Putrescine => N-Acetylputrescine. Reaction R01156. No gene is listed for this step.
(2) N-Acetylputrescine => N4-Acetylaminobutanal. N-Acetylputrescine + H2O + Oxygen <=> N4-Acetylaminobutanal + Ammonia + Hydrogen peroxide (R04025, EC 1.4.3.4). Catalysed by monoamine oxidase: ACIU1J_22940.
(3) N4-Acetylaminobutanal => 4-Acetamidobutanoate. N4-Acetylaminobutanal + NAD+ + H2O <=> 4-Acetamidobutanoate + NADH + H+ (R05050, EC 1.2.1.3). Catalysed by aldehyde dehydrogenase (NAD+): ACIU1J_12720, ACIU1J_25895.
(4) 4-Acetamidobutanoate => 4-Aminobutanoate. Reaction R01987. No gene is listed for this step.

Proline biosynthesis, glutamate => proline (module M00015, partly present)
(1) L-Glutamate => L-Glutamyl 5-phosphate. ATP + L-Glutamate <=> ADP + L-Glutamyl 5-phosphate (R00239, EC 2.7.2.11). Catalysed by glutamate 5-kinase: proB (ACIU1J_13410).
(2) L-Glutamyl 5-phosphate => L-Glutamate 5-semialdehyde. L-Glutamate 5-semialdehyde + Orthophosphate + NADP+ <=> L-Glutamyl 5-phosphate + NADPH + H+ (R03313, EC 1.2.1.41). Catalysed by glutamate-5-semialdehyde dehydrogenase: ACIU1J_13395.
(3) L-Glutamate 5-semialdehyde <=> (S)-1-Pyrroline-5-carboxylate. L-Glutamate 5-semialdehyde <=> (S)-1-Pyrroline-5-carboxylate + H2O (R03314). Non-enzymatic.
(4) (S)-1-Pyrroline-5-carboxylate <=> L-Proline. Reaction R01251. No gene is listed for this step.

Further reactions
* Agmatine => Putrescine. Agmatine + H2O <=> Putrescine + Urea (R01157, EC 3.5.3.11). Catalysed by agmatinase: speB (ACIU1J_21225).
* gamma-L-Glutamylputrescine => gamma-Glutamyl-gamma-aminobutyraldehyde. gamma-L-Glutamylputrescine + H2O + Oxygen <=> gamma-Glutamyl-gamma-aminobutyraldehyde + Ammonia + Hydrogen peroxide (R07415, EC 1.4.3.-). Catalysed by gamma-glutamylputrescine oxidase: ACIU1J_17875.
* L-Ornithine => Putrescine. L-Ornithine <=> Putrescine + CO2 (R00670, EC 4.1.1.17). Catalysed by ornithine decarboxylase: ACIU1J_04435, ACIU1J_08690.
* 4-Guanidinobutanamide => 4-Guanidinobutanoate. 4-Guanidinobutanamide + H2O <=> 4-Guanidinobutanoate + Ammonia (R03180, EC 3.5.1.4). Catalysed by amidase: ACIU1J_16680.
* Octopine => L-Arginine. Octopine + H2O + Acceptor <=> L-Arginine + Pyruvate + Reduced acceptor (R12707). Catalysed by octopine oxidase subunit A: ACIU1J_30490; octopine oxidase subunit B: ACIU1J_30480.
* Agmatine => N-Carbamoylputrescine. Agmatine + H2O <=> N-Carbamoylputrescine + Ammonia (R01416, EC 3.5.3.12). Catalysed by agmatine deiminase: ACIU1J_17830.
* 4-Aminobutyraldehyde => 4-Aminobutanoate. 4-Aminobutyraldehyde + NADP+ + H2O <=> 4-Aminobutanoate + NADPH + H+ (R01986, EC 1.2.1.3). Catalysed by aldehyde dehydrogenase (NAD+): ACIU1J_12720, ACIU1J_25895.
* 4-Aminobutyraldehyde => 4-Aminobutanoate. 4-Aminobutyraldehyde + NAD+ + H2O <=> 4-Aminobutanoate + NADH + H+ (R02549, EC 1.2.1.3). Catalysed by aldehyde dehydrogenase (NAD+): ACIU1J_12720, ACIU1J_25895.
* Creatinine <=> Creatine. Creatinine + H2O <=> Creatine (R01884, EC 3.5.2.10). Catalysed by creatinine amidohydrolase: ACIU1J_11745.
* Creatinine => N-Methylhydantoin. Creatinine + H2O <=> N-Methylhydantoin + Ammonia (R02922, EC 3.5.4.21). Catalysed by cytosine/creatinine deaminase: ACIU1J_28430.
* L-Glutamate 5-semialdehyde => L-Glutamate. L-Glutamate 5-semialdehyde + NAD+ + H2O <=> L-Glutamate + NADH + H+ (R00245, EC 1.2.1.88). Catalysed by RHH-type transcriptional regulator, proline utilization regulon repressor / proline dehydrogenase / delta 1-pyrroline-5-carboxylate dehydrogenase: putA.
* (S)-1-Pyrroline-5-carboxylate => L-Glutamate. (S)-1-Pyrroline-5-carboxylate + NAD+ + 2 H2O <=> L-Glutamate + NADH + H+ (R00707, EC 1.2.1.88). Catalysed by RHH-type transcriptional regulator, proline utilization regulon repressor / proline dehydrogenase / delta 1-pyrroline-5-carboxylate dehydrogenase: putA.
* L-4-Hydroxyglutamate semialdehyde => L-erythro-4-Hydroxyglutamate. L-erythro-4-Hydroxyglutamate + NADH + H+ <=> L-4-Hydroxyglutamate semialdehyde + NAD+ + H2O (R05051, EC 1.2.1.88). Catalysed by RHH-type transcriptional regulator, proline utilization regulon repressor / proline dehydrogenase / delta 1-pyrroline-5-carboxylate dehydrogenase: putA.
* L-erythro-4-Hydroxyglutamate => (4R)-4-Hydroxy-2-oxoglutarate. L-erythro-4-Hydroxyglutamate + 2-Oxoglutarate <=> (4R)-4-Hydroxy-2-oxoglutarate + L-Glutamate (R05052, EC 2.6.1.1). Catalysed by aspartate aminotransferase: ACIU1J_07700.
* L-1-Pyrroline-3-hydroxy-5-carboxylate => L-erythro-4-Hydroxyglutamate. L-1-Pyrroline-3-hydroxy-5-carboxylate + NAD+ + 2 H2O <=> L-erythro-4-Hydroxyglutamate + NADH + H+ (R04444, EC 1.2.1.88). Catalysed by RHH-type transcriptional regulator, proline utilization regulon repressor / proline dehydrogenase / delta 1-pyrroline-5-carboxylate dehydrogenase: putA.
* L-1-Pyrroline-3-hydroxy-5-carboxylate => L-erythro-4-Hydroxyglutamate. L-1-Pyrroline-3-hydroxy-5-carboxylate + NADP+ + 2 H2O <=> L-erythro-4-Hydroxyglutamate + NADPH + H+ (R04445, EC 1.2.1.88). Catalysed by RHH-type transcriptional regulator, proline utilization regulon repressor / proline dehydrogenase / delta 1-pyrroline-5-carboxylate dehydrogenase: putA.
* L-Proline <=> D-Proline (R01255, EC 5.1.1.4). Catalysed by proline racemase: ACIU1J_16675.
* Peptide => L-Proline. Peptide + H2O <=> L-Proline + Peptide (R00135, EC 3.4.11.5). Catalysed by proline iminopeptidase: pip (ACIU1J_10950).

Modules complete in this genome
* Proline degradation, proline => glutamate (M00970)
